Solute transport > carrier-mediated transport > MFS superfamily > SP family > monosaccharide transporter (ERD6)
Oryza brachyantha, MapMan bin assignment (PLAZA 5.0)

Identifier: 24.2.2.1.5
Parent bin: Solute transport > carrier-mediated transport > MFS superfamily > SP family

Genes assigned to this bin (6):
- LOC102709688 (sugar transporter ERD6-like 16)
- OB03G27730
- LOC102702098 (sugar transporter ERD6-like 4)
- LOC102708883 (sugar transporter ERD6-like 16)
- OB05G33680
- LOC102712814 (sugar transporter ERD6-like 4)
